A KEGG organism pathway
Organism: Lysinibacillus sp. B2A1 (Prokaryotes > Bacteria > Bacilli > Lysinibacillus)
Genes are placed on KEGG's reference pathway by orthology. The organism may not use every step.

Reactions
- L-Asparagine => L-Aspartate. L-Asparagine + H2O <=> L-Aspartate + Ammonia (R00485, EC 3.5.1.1). Catalysed by L-asparaginase: C3943_08280.
- Glycine <=> L-Serine. 5,10-Methylenetetrahydrofolate + Glycine + H2O <=> Tetrahydrofolate + L-Serine (R00945, EC 2.1.2.1). Catalysed by glycine hydroxymethyltransferase: C3943_03520, C3943_09425.

Name of this pathway: Cyanoamino acid metabolism - Lysinibacillus sp. B2A1
KEGG pathway lyb00460
Class: Metabolism > Metabolism of other amino acids
